Organism: Syntrophaceticus schinkii. Proteins placed by automatic annotation (unreviewed entries).

Sub-pathway: L-homoserine from L-aspartate
Step 1 of 3: aspartate kinase (EC 2.7.2.4). Genes: lysC (SSCH_360025, A0A0B7MM79)
  L-aspartate + ATP = 4-phospho-L-aspartate + ADP [RHEA:23776]
Step 2 of 3: aspartate-semialdehyde dehydrogenase (EC 1.2.1.11). Genes: asd (SSCH_100011, A0A0B7MGI2)
  L-aspartate 4-semialdehyde + phosphate + NADP(+) = 4-phospho-L-aspartate + NADPH + H(+) [RHEA:24284]
Step 3 of 3: homoserine dehydrogenase (EC 1.1.1.3). Genes: hom (SSCH_360022, A0A0B7MLJ7)
  L-homoserine + NADP(+) = L-aspartate 4-semialdehyde + NADPH + H(+) [RHEA:15761]

Pathway: L-methionine biosynthesis via de novo pathway (amino-acid biosynthesis) in Syntrophaceticus schinkii.
